UDP-N-acetyl-alpha-D-glucosamine biosynthesis in Chlorella sorokiniana

Class: Nucleotide-sugar biosynthesis. Proteins placed by automatic annotation (unreviewed entries).

Sub-pathway: N-acetyl-alpha-D-glucosamine 1-phosphate from alpha-D-glucosamine 6-phosphate (route I)
Step 1 of 2: glucosamine-phosphate N-acetyltransferase (EC 2.3.1.4). Genes: C2E21_9341 (A0A2P6TBZ5)
  D-glucosamine 6-phosphate + acetyl-CoA = N-acetyl-D-glucosamine 6-phosphate + CoA + H(+) [RHEA:10292]
Step 2 of 2: phosphoacetylglucosamine mutase (EC 5.4.2.3). Genes: C2E21_3957 (A0A2P6TT03)
  N-acetyl-alpha-D-glucosamine 1-phosphate = N-acetyl-D-glucosamine 6-phosphate [RHEA:23804]

Not placed at a step:
Other members. Genes: C2E21_2279 (A0A2P6TYU1)
